# Fusobacterium vincentii SB019

Carbohydrate-active enzymes of this genome, by CAZy family (locus or protein name [GenBank protein]).
Taxonomy ID: 155615
Lineage: cellular organisms; Bacteria; Fusobacteriati; Fusobacteriota; Fusobacteriia; Fusobacteriales; Fusobacteriaceae; Fusobacterium
Glycoside Hydrolases (GH) in 5 proteins; GlycosylTransferases (GT) in 31 proteins; Carbohydrate Esterases (CE) in 5 proteins; Carbohydrate-Binding Modules (CBM) in 3 proteins

GH73 (1): HUW84_01630 [WYE00314.1]
GH77 (1): HUW84_05465 (MalQ) [WYE01035.1]
GH191 (1): HUW84_07810 [WYE01489.1]
GT1 (1): HUW84_01835 [WYE00354.1]
GT2 (6): HUW84_01300 (fragment) [WYE00252.1]; HUW84_03745 [WYE00713.1]; HUW84_01845 [WYE00356.1]; HUW84_07240 [WYE01381.1]; HUW84_07335 [WYE01400.1]; HUW84_04705 [WYE00893.1]
GT4 (4): HUW84_01275 [WYE00247.1]; HUW84_07825 (PelF) [WYE01492.1]; HUW84_07250 [WYE01383.1]; HUW84_01280 [WYE00248.1]
GT4+CE4 (1): HUW84_07775 [WYE01482.1]
GT5 (1): HUW84_05490 [WYE01040.1]
GT9 (5): HUW84_06105 [WYE01160.1]; HUW84_07270 [WYE01387.1]; HUW84_03765 [WYE00717.1]; HUW84_03750 [WYE00714.1]; HUW84_03755 [WYE00715.1]
GT19 (1): HUW84_04300 (LpxB) [WYE00817.1]
GT28 (1): HUW84_08765 (MurG) [WYE01663.1]
GT30 (1): HUW84_01535 (TrmB) [WYE00295.1]
GT32 (1): HUW84_07230 [WYE01379.1]
GT35 (1): HUW84_05470 [WYE01036.1]
GT51 (2): HUW84_04235 (PbpC) [WYE00804.1]; HUW84_03665 [WYE00697.1]
GT56 (1): HUW84_01320 [WYE00255.1]
GT104 (1): HUW84_06820 (EarP) [WYE01299.1]
GT119 (2): HUW84_00325 [WYE00083.1]; HUW84_06275 (RodA) [WYE01194.1]
GT121 (1): HUW84_07215 [WYE01376.1]
GTnc (1): HUW84_01285 [WYE00249.1]
CE4 (2): HUW84_07235 [WYE01380.1]; HUW84_07245 [WYE01382.1]
CE9 (1): HUW84_04360 (NagA) [WYE00829.1]
CE11 (1): HUW84_04280 (LpxC) [WYE00813.1]
CBM48+GH13 (2): HUW84_05475 (GlgB) [WYE01037.1]; HUW84_04485 [WYE00854.1]
CBM50+CBM50 (1): HUW84_03440 [WYE00654.1]